A KEGG organism pathway
Organism: Zerene cesonia (dogface butterfly) (Eukaryotes > Animals > Insects > Lepidoptera)
Derived from the reference map by orthology, which does not show that the pathway is active here.

Interactions and regulation (reference wiring, genes placed by orthology)
  Key: -> activation, -| inhibition, => induced expression, =| repressed expression, --- binding, -+- dissociation, ..> indirect effect, -/- lost interaction, ... state change.
  PAN2 --- PAN3
  Pabp --- Tob
  Pabp -> PAN3 (binding/association)
  Pabp -> 119833624 [CNOT7_8]/119833678 [CNOT7_8]

Genes
  Dcps (119835975): m7GpppX diphosphatase [K12584; EC 3.6.1.59]
  Csl4 (119837786): exosome complex component CSL4 [K07573]
  Rrp4 (119830468): exosome complex component RRP4 [K03679]
  Rrp40 (119838699): exosome complex component RRP40 [K03681]
  119833496: exosome complex component RRP43-like [K12586]
  119833586: exosome complex component RRP43-like [K12586]
  Mtr3 (119836958): exosome complex component MTR3 isoform X1 [K12587]
  Rrp42 (119829643): exosome complex component RRP42 [K12589]
  Ski6 (119836645): exosome complex component RRP41 [K11600]
  Rrp46 (119828480): exosome complex component RRP46 [K12590]
  Rrp45 (119833440): exosome complex component RRP45 [K03678]
  Rrp6 (119835537): exosome component 10 isoform X1 [K12591; EC 3.1.13.-]
  119832747: nuclear nucleic acid-binding protein C1D-like [K12592]
  Mpp6 (119840366): M-phase phosphoprotein 6 [K12593]
  119837217: non-canonical poly(A) RNA polymerase protein Trf4-1-like [K03514; EC 2.7.7.19]
  119837219: non-canonical poly(A) RNA polymerase protein Trf4-1-like [K03514; EC 2.7.7.19]
  Mtr4 (119829500): exosome RNA helicase MTR4 [K12598; EC 5.6.2.6]
  tst (119828512): helicase SKI2W [K12599; EC 5.6.2.6]
  119834930: tetratricopeptide repeat protein 37 [K12600]
  119839604: WD repeat-containing protein 61-like [K12602]
  119839679: WD repeat-containing protein 61-like [K12602]
  twin (119836389): CCR4-NOT transcription complex subunit 6 isoform X1 [K12603; EC 3.1.13.4]
  Not1 (119835653): CCR4-NOT transcription complex subunit 1 isoform X1 [K12604]
  Rga (119829025): regulator of gene activity isoform X1 [K12605]
  Not3 (119838688): CCR4-NOT transcription complex subunit 3 isoform X1 [K12580]
  Cnot4 (119837669): uncharacterized protein LOC119837669 isoform X1 [K10643; EC 2.3.2.27]
  119833624: CCR4-NOT transcription complex subunit 7-like isoform X1 [K12581]
  119833678: CCR4-NOT transcription complex subunit 7-like [K12581]
  Rcd-1 (119828997): CCR4-NOT transcription complex subunit 9 [K12606]
  Not10 (119836284): CCR4-NOT transcription complex subunit 10 [K12607]
  Rhau (119840295): ATP-dependent DNA/RNA helicase DHX36-like [K14442; EC 5.6.2.6]
  Parn (119832428): poly(A)-specific ribonuclease PARN-like [K01148; EC 3.1.13.4]
  119835250: pre-piRNA 3'-exonuclease trimmer-like [K01148; EC 3.1.13.4]
  Tob (119835274): LOW QUALITY PROTEIN: protein Tob1 [K14443]
  Pabp (119829501): polyadenylate-binding protein 1-A [K13126]
  PAN2 (119830666): PAN2-PAN3 deadenylation complex catalytic subunit PAN2 isoform X1 [K12571; EC 3.1.13.4]
  PAN3 (119835663): PAN2-PAN3 deadenylation complex subunit PAN3 isoform X1 [K12572]
  DCP1 (119830988): mRNA-decapping enzyme 1A [K12611; EC 3.-.-.-]
  DCP2 (119839187): m7GpppN-mRNA hydrolase [K12613; EC 3.6.1.62]
  me31B (119834168): ATP-dependent RNA helicase me31b [K12614; EC 5.6.2.7]
  Edc3 (119831957): enhancer of mRNA-decapping protein 3 [K12615]
  Ge-1 (119830768): enhancer of mRNA-decapping protein 4-like [K12616]
  pcm (119831333): 5'-3' exoribonuclease 1 [K12618; EC 3.1.13.-]
  Rat1 (119828434): 5'-3' exoribonuclease 2 homolog [K12619; EC 3.1.13.-]
  LSm1 (119833801): U6 snRNA-associated Sm-like protein LSm1 [K12620]
  119838122: U6 snRNA-associated Sm-like protein LSm2 [K12621]
  LSm3 (119839946): U6 snRNA-associated Sm-like protein LSm3 [K12622]
  119838438: U6 snRNA-associated Sm-like protein LSm4 [K12623]
  119832691: U6 snRNA-associated Sm-like protein LSm5 [K12624]
  119836694: U6 snRNA-associated Sm-like protein LSm6 [K12625]
  LSm7 (119839869): U6 snRNA-associated Sm-like protein LSm7 [K12626]
  119837184: U6 snRNA-associated Sm-like protein LSm8 [K12627]
  Eno (119830695): enolase [K01689; EC 4.2.1.11]
  119835547: enolase-like [K01689; EC 4.2.1.11]
  PNPase (119828796): polyribonucleotide nucleotidyltransferase 1, mitochondrial isoform X1 [K00962; EC 2.7.7.8]
  Pfk (119829589): ATP-dependent 6-phosphofructokinase isoform X1 [K00850; EC 2.7.1.11]
  Hsc70-5 (119838938): LOW QUALITY PROTEIN: heat shock 70 kDa protein cognate 5 [K04043]
  119828717: 63 kDa chaperonin, mitochondrial-like [K04077; EC 5.6.1.7]
  119839866: heat shock protein 60A-like [K04077; EC 5.6.1.7]

Name of this pathway: RNA degradation - Zerene cesonia (dogface butterfly)
KEGG pathway zce03018
Class: Genetic Information Processing > Folding, sorting and degradation

The correct processing, quality control and turnover of cellular RNA molecules are critical to many aspects in the expression of genetic information. In eukaryotes, two major pathways of mRNA decay exist and both pathways are initiated by poly(A) shortening of the mRNA. In the 5' to 3' pathway, this is followed by decapping which then permits the 5' to 3' exonucleolytic degradation of transcripts. In the 3' to 5' pathway, the exosome, a large multisubunit complex, plays a key role. The exosome exists in archaeal cells, too. In bacteria, endoribonuclease E, a key enzyme involved in RNA decay and processing, organizes a protein complex called degradosome. RNase E or R interacts with the phosphate-dependent exoribonuclease polynucleotide phosphorylase, DEAD-box helicases, and additional factors in the RNA-degrading complex.
